Organism: Chlamydomonas eustigma. Proteins placed by automatic annotation (unreviewed entries).

Member: ribonucleoside-diphosphate reductase (EC 1.17.4.1). Genes: CEUSTIGMA_g3378.t1 (A0A250WYS8), CEUSTIGMA_g10753.t1 (A0A250XJS5), CEUSTIGMA_g13089.t1 (A0A250XRJ3)
  a 2'-deoxyribonucleoside 5'-diphosphate + [thioredoxin]-disulfide + H2O = a ribonucleoside 5'-diphosphate + [thioredoxin]-dithiol [RHEA:23252]

Pathway: DNA replication (genetic information processing) in Chlamydomonas eustigma.
